AGORA2 Clostridium cadaveris AGR2141: Glycine, serine, alanine, and threonine metabolism
Organism: Clostridium cadaveris AGR2141
15 reactions and 23 genes.

1. aspartate-semialdehyde dehydrogenase, EC 1.2.1.11
   L-Aspartate 4-semialdehyde + Nicotinamide adenine dinucleotide phosphate + hydrogenphosphate <-> 4-Phospho-L-aspartate + proton + Nicotinamide adenine dinucleotide phosphate - reduced  (cytosol)
   Genes: g.208696.CDS.1508 or g.208696.CDS.1508

2. aspartate kinase, EC 2.7.2.4
   L-aspartate + ATP <-> 4-Phospho-L-aspartate + ADP  (cytosol)
   Genes: g.208696.CDS.1812

3. choline dehydrogenase, EC 1.1.1.-, 1.1.1.1
   Choline + Nicotinamide adenine dinucleotide -> betaine aldehyde + proton + Nicotinamide adenine dinucleotide - reduced  (cytosol)
   Genes: g.208696.CDS.1945 or g.208696.CDS.696 or g.208696.CDS.1686 or g.208696.CDS.391 or g.208696.CDS.2973 or g.208696.CDS.586 or g.208696.CDS.659

4. 3-Phospho-D-glycerateNAD+ 2-oxidoreductase, EC 1.1.1.95
   3-Phospho-D-glycerate + Nicotinamide adenine dinucleotide <-> 3-phosphonatooxypyruvate(3-) + proton + Nicotinamide adenine dinucleotide - reduced  (cytosol)
   Genes: g.208696.CDS.2684

5. Phosphoserine Phosphatase (L-Serine), EC 3.1.3.3
   Water + O-Phospho-L-serine -> hydrogenphosphate + L-serine  (cytosol)
   Genes: g.208696.CDS.1385 or g.208696.CDS.1456

6. Glycine Hydroxymethyltransferase, Reversible, EC 2.1.2.1
   L-serine + 5,6,7,8-Tetrahydrofolate <-> Glycine + Water + 5,10-Methylenetetrahydrofolate  (cytosol)
   Genes: g.208696.CDS.1121

7. glycine-cleavage complex, EC 1.4.4.2
   Glycine + proton + Lipoylprotein -> S-Aminomethyldihydrolipoylprotein + Carbon dioxide  (cytosol)
   Genes: g.208696.CDS.2837 or g.208696.CDS.1982

8. glycine cleavage complex, EC 2.1.2.10
   S-Aminomethyldihydrolipoylprotein + 5,6,7,8-Tetrahydrofolate -> Dihydrolipolprotein + 5,10-Methylenetetrahydrofolate + Ammonium  (cytosol)
   Genes: g.208696.CDS.1144

9. glycine-cleavage complex, EC 1.8.1.4
   Dihydrolipolprotein + Nicotinamide adenine dinucleotide -> proton + Lipoylprotein + Nicotinamide adenine dinucleotide - reduced  (cytosol)
   Genes: g.208696.CDS.1982 and unknown gene and g.208696.CDS.2837

10. glycine C-acetyltransferase, EC 2.3.1.29
   Acetyl-CoA + Glycine <-> L-2-amino-3-oxobutanoic acid + Coenzyme A  (cytosol)
   Genes: g.208696.CDS.1377

11. sarcosine oxidase, EC 1.5.3.1
   Water + O2 + Sarcosine -> formaldehyde + Glycine + Hydrogen peroxide  (cytosol)
   Genes: unknown gene and (g.208696.CDS.30 or g.208696.CDS.3024)

12. d_Serine deaminase, EC 4.3.1.18
   D-serine -> Ammonium + Pyruvate  (cytosol)
   Genes: g.208696.CDS.2339

13. Threonine aldolase
   L-threonine -> Acetaldehyde + Glycine  (cytosol)
   Genes: g.208696.CDS.2097

14. L-threonine dehydrogenase, EC 1.1.1.103
   Nicotinamide adenine dinucleotide + L-threonine -> L-2-amino-3-oxobutanoic acid + proton + Nicotinamide adenine dinucleotide - reduced  (cytosol)
   Genes: g.208696.CDS.1366 or g.208696.CDS.1366

15. L-Threonine Deaminase, EC 4.3.1.19
   L-threonine -> 2-Oxobutanoate + Ammonium  (cytosol)
   Genes: g.208696.CDS.209